AGORA2 Desulfovibrio desulfuricans subsp desulfuricans str G20: Fructose and mannose metabolism
Organism: Desulfovibrio desulfuricans subsp desulfuricans str G20
7 reactions and 8 genes.

1. D-Fructose 1-Phosphate D-Glyceraldehyde-3-Phosphate-Lyase, EC 4.1.2.13
   D-Fructose 1-phosphate <-> Dihydroxyacetone phosphate + D-Glyceraldehyde  (cytosol)
   Genes: DDE_RS10775

2. Hexokinase (D-Fructose:ATP), EC 2.7.1.1, 2.7.1.4
   ATP + D-Fructose -> ADP + D-Fructose 6-phosphate + H+  (cytosol)
   Genes: DDE_RS11605

3. Mannose-6-Phosphate Isomerase, EC 5.3.1.8
   D-Mannose 6-phosphate <-> D-Fructose 6-phosphate  (cytosol)
   Genes: DDE_RS13390

4. Mannose-1-Phosphate Guanylyltransferase (GDP), EC 2.7.7.22
   GDP + H+ + D-Mannose 1-phosphate -> GDP-alpha-D-mannose(2-) + phosphate  (cytosol)
   Genes: DDE_RS13390

5. GDP-D-Mannose Dehydratase, EC 4.2.1.47
   GDP-alpha-D-mannose(2-) -> GDP-4-dehydro-6-deoxy-alpha-D-mannose(2-) + H2O  (cytosol)
   Genes: DDE_RS01930 or DDE_RS13270

6. GDP-L-Fucose Synthase, EC 1.1.1.271
   GDP-4-dehydro-6-deoxy-alpha-D-mannose(2-) + H+ + NADPH -> GDP-L-fucose(2-) + NADP+  (cytosol)
   Genes: DDE_RS01895 or DDE_RS13265

7. Phosphomannomutase, EC 5.4.2.8
   D-Mannose 1-phosphate <-> D-Mannose 6-phosphate  (cytosol)
   Genes: DDE_RS13460

Genes: DDE_RS10775, DDE_RS01895, DDE_RS13265, DDE_RS01930, DDE_RS13270, DDE_RS11605, DDE_RS13390, DDE_RS13460